A KEGG organism pathway
Organism: Thermoleophilum album (Prokaryotes > Bacteria > Actinomycetota > Thermoleophilum)
Projected from a reference pathway through KEGG orthologs, so not all of it need apply to this organism.

Genes
- secD (JDY09_05425): protein translocase subunit SecD [K12257]
- secE (JDY09_08800): preprotein translocase subunit SecE [K03073]
- secG (JDY09_03060): preprotein translocase subunit SecG [K03075]
- secY (JDY09_08620): preprotein translocase subunit SecY [K03076]
- JDY09_09890: YidC/Oxa1 family membrane protein insertase [K03217]
- secA (JDY09_02605): preprotein translocase subunit SecA [K03070; EC 7.4.2.8]
- ftsY (JDY09_04020): signal recognition particle-docking protein FtsY [K03110]
- ffh (JDY09_04025): signal recognition particle protein [K03106; EC 3.6.5.4]
- JDY09_01750: twin-arginine translocase TatA/TatE family subunit [K03116]
- JDY09_07260: twin-arginine translocase TatA/TatE family subunit [K03116]
- tatC (JDY09_01755): twin-arginine translocase subunit TatC [K03118]

The pathway described above: Bacterial secretion system - Thermoleophilum album
KEGG pathway talu03070
Class: Environmental Information Processing > Membrane transport
